One subsystem of EMBL GEMs Pseudorhodobacter wandonensis KCTC 23672, a genome-scale metabolic model of Pseudorhodobacter wandonensis KCTC 23672: 7 reactions and 5 genes.
The model file names no subsystems; reactions are grouped by the subsystem or pathway that their identifiers have in BiGG, VMH, KEGG or MetaCyc, so a group may be only a fragment of its pathway.

reaction | equation | compartment | EC | gene rule | PMID
VanillinNAD oxidoreductase | H2O + NAD+ + Vanillin => 2 H+ + NADH + Vanillate | cytosol | 1.2.1.67 | WP_050523321.1 | -
Vanillateoxygen oxidoreductase  demethylating | H+ + NADH + O2 + Vanillate => Formaldehyde + H2O + NAD+ + 3,4-Dihydroxybenzoate | cytosol | 1.14.13.82 | WP_050521821.1 and WP_050523144.1 | -
Protocatechuate 3 4 dioxygenase | O2 + 3,4-Dihydroxybenzoate => 2 H+ + Cis,cis-Butadiene-1,2,4-tricarboxylate | cytosol | 1.13.11.3 | - | -
MUCCY kt | H+ + Cis,cis-Butadiene-1,2,4-tricarboxylate => 4-Carboxymuconolactone | cytosol | 5.5.1.2 | WP_050522101.1 | -
4CMLCL kt | H+ + 4-Carboxymuconolactone => CO2 + 5-Oxo-4,5-dihydrofuran-2-acetate | cytosol | 4.1.1.44 | - | -
3-oxoadipate enol-lactone hydrolase | H2O + 5-Oxo-4,5-dihydrofuran-2-acetate => H+ + 3-Oxoadipate | cytosol | 3.1.1.24 | WP_050524657.1 | -
3-oxoadipate CoA-transferase | Succinyl-CoA + 3-Oxoadipate => 3-Oxoadipyl-CoA + Succinate | cytosol | 2.8.3.6 | - | -

Subsystem: Aromatic Compounds Degradation, B Ketoadipate pathway